Organism: Elaeis guineensis
Source: MapMan bin assignment (PLAZA 5.0)

Genes assigned to this bin (1):
- p5.00_sc00030_p0082

MapMan bin: Coenzyme metabolism > FMN/FAD biosynthesis > pyrimidine deaminase (PyrD)
Identifier: 7.10.4
Parent bin: Coenzyme metabolism > FMN/FAD biosynthesis
